Organism: Drosophila sechellia. Proteins placed by automatic annotation (unreviewed entries).

Other members. Genes: Dsec\GM18183 (Dsec_GM18183, B4I2T1)

Pathway: dTTP biosynthesis (pyrimidine metabolism) in Drosophila sechellia.
